ammonia assimilation cycle II

Organism: Zea mays Oh43
Source: MaizeGDB_E2P2_Oh43 E2P2 pathway table (computationally predicted pathway/genome database)

Identifier: PWY-6964
Synonyms: GS/GOGAT pathway
Pathway class: Ammonia Assimilation
Evidence in the reference record: computational

Summary (from the reference record of this pathway):
The primary nitrogen assimilation routes in photosynthetic eukaryotes and prokaryotes are nitrogen fixation, nitrate assimilation, and ammonia assimilation. Ammonia is liberated by photorespiration, protein and amino acid metabolism, and the breakdown of nitrogen transport compounds. The rate of ammonia generation during photorespiration is about 10 times the rate of nitrate assimilation. The ammonia released from photorespiration is immediately re-assimilated via the ammonia assimilation cycle. The net result of this cycle is the conversion of one molecule of ammonia to one molecule of glutamate at the expense of one ATP molecule. The pathway includes two steps catalyzed by glutamine synthetase (GS) and glutamate synthase (also known as glutamine oxoglutarate aminotansferase or GOGAT), and thus is often referred to as the GS/GOGAT pathway. Two types of GOGAT are known in photosynthetic organisms - NADH-dependent, and ferredoxin-dependent. NADH-GOGAT is found in the nucleus of vascular plants, fungi, and diatoms (see ammonia assimilation cycle I). The ferredoxin-dependent enzyme is only found in Cyanobacteria and photosynthetic eukaryotes (this pathway). An NADPH-dependent version of GOGAT is found in non-photosynthetic bacteria and archaea (see ammonia assimilation cycle III).

Steps:
1. ammonium + L-glutamate + ATP => H+ + L-glutamine + ADP + phosphate (EC 6.3.1.2; GLUTAMINESYN-RXN)
   enzyme: glutamine synthetase, encoded by Zm00039ab009430, Zm00039ab047540, Zm00039ab055570, Zm00039ab194470, Zm00039ab259030, Zm00039ab268920, Zm00039ab308180, Zm00039ab326880, Zm00039ab398240, Zm00039ab407850, Zm00039ab442120
2. 2-oxoglutarate + L-glutamine + 2 reduced ferredoxin [iron-sulfur] cluster + 2 H+ => 2 L-glutamate + 2 oxidized ferredoxin [iron-sulfur] cluster (EC 1.4.7.1; GLUTAMATE-SYNTHASE-FERREDOXIN-RXN)
   enzyme: glutamate synthase (ferredoxin), encoded by Zm00039ab336480

Genes (12): Zm00039ab009430, Zm00039ab047540, Zm00039ab055570, Zm00039ab194470, Zm00039ab259030, Zm00039ab268920, Zm00039ab308180, Zm00039ab326880, Zm00039ab398240, Zm00039ab407850, Zm00039ab442120, Zm00039ab336480
